L-arabinan degradation in Beauveria brongniartii RCEF 3172

Class: Glycan metabolism. Proteins placed by automatic annotation (unreviewed entries).

Other members. Genes: BBO_03082 (A0A167GEN7)
